Bile acid biosynthesis in Eudyptes chrysocome

Class: Lipid metabolism. Proteins placed by automatic annotation (unreviewed entries).

Other members. Genes: CYP7A1 (FQV12_0004720, A0A8J4KQP6)
